Target: A0A8I6AJV5
Organism: Rattus norvegicus (translated from human by orthology)
Identifier: A0A8I6AJV5

Regulation collected from pathway and interaction resources:
1. Ptdss1 activates A0A8I6AJV5 [EMBRACE, Fantom5, HPMR, Ramilowski2015, Wang, connectomeDB2020, iTALK; PMID 10811223]
2. Foxp3 regulates transcription of A0A8I6AJV5 [HTRIdb; PMID 20554955]
3. Binding partners, no direction known: Brd4 [DIP, HINT, IntAct, Lit-BM-17; PMID 27291650, 24360279, 29176719, 33961781, 23455924, 21555454]; Ccnl1 [HINT, IntAct; PMID 33961781, 23455924]; Naa50 [HuRI, IntAct; PMID 25416956, 32296183]; Prpf38a [HINT, IntAct, Lit-BM-17; PMID 33961781, 23455924, 21555454]; Tp53 [DIP, IntAct; PMID 24667498]; U2af1 [HINT, IntAct, Lit-BM-17; PMID 33961781, 23455924]